Organism: Lolium perenne
Source: MapMan bin assignment (PLAZA 5.0)

Genes assigned to this bin (1):
- V3.Lp_chr1_0G7322

MapMan bin: RNA processing > RNA surveillance > mRNA deadenylation-dependent decay > mRNA deadenylation > CCR4-NOT complex > deadenylase component CCR4
Identifier: 16.4.2.1.2.1
Parent bin: RNA processing > RNA surveillance > mRNA deadenylation-dependent decay > mRNA deadenylation > CCR4-NOT complex
